One subsystem of 754.3 (emmamglass/PATHGENN), a genome-scale metabolic model of Pasteurella dagmatis: 17 reactions and 16 genes.
The model file names no subsystems; reactions are grouped by the subsystem or pathway that their identifiers have in BiGG, VMH, KEGG or MetaCyc, so a group may be only a fragment of its pathway.
Gene identifiers with a prefix, such as rha:RHA1_ro06665, appear to be sequence matches in KEGG and can belong to other species.

1. Aminodeoxychorismate Synthase, EC 2.6.1.85
   L-Glutamine + Chorismate <=> ADC + L-Glutamate  (cytosol)
   Genes: rha:RHA1_ro06665 or pdag:4362423_01770 or pdag:4362423_01771

2. 7,8-dihydrofolate synthetase, EC 6.3.2.12, 6.3.2.17
   Dihydropteroate + ATP + L-Glutamate => ADP + Phosphate + H+ + Dihydrofolate  (cytosol)
   Genes: pdag:4362423_00772

3. Aminodeoxychorismate Lyase, EC 4.1.3.38
   ADC => Pyruvate + H+ + ABEE  (cytosol)
   Genes: pdag:4362423_01769

4. (2-amino-4-hydroxy-7,8-dihydropteridin-6-yl)methyl-diphosphate:4-aminobenzoate 2-amino-4-hydroxydihydropteridine-6-methenyltransferase, EC 2.5.1.15
   ABEE + 2-Amino-4-hydroxy-6-hydroxymethyl-7-8-dihydropteridinediphosphate => PPi + Dihydropteroate  (cytosol)
   Genes: pdag:4362423_00666

5. 2-Amino-4-hydroxy-6-hydroxymethyl-7,8-dihydropteridine:4-, EC 2.5.1.15
   ABEE + 6-hydroxymethyl dihydropterin <=> H2O + Dihydropteroate  (cytosol)
   Genes: pdag:4362423_00666

6. Molybdenum Cofactor Biosynthesis Protein 1, EC 4.1.99.18
   H2O + GTP => 8-amino-2,12,12-trihydroxy-4,4a,5a,6,9,10,11,11a,12,12a-decahydro-[1,3,2]dioxaphosphinino[4',5':5,6]pyrano[3,2-g]pteridine 2-oxide + PPi + H+  (cytosol)
   Genes: pmu:PM0625 or mtuh:I917_06110

7. Gtp 8,9-Hydrolase, EC 3.5.4.16
   H2O + GTP => Formamidopyrimidine nucleoside triphosphate + H+  (cytosol)
   Genes: pdag:4362423_00707 or fva:FV113G1_34140

8. Formamidopyrimidine Nucleoside Triphosphate Amidohydrolase, EC 3.5.4.16
   H2O + Formamidopyrimidine nucleoside triphosphate <=> 2,5-Diaminopyrimidine nucleoside triphosphate + Formate + H+  (cytosol)
   Genes: pdag:4362423_00707 or fva:FV113G1_34140

9. 2,5-Diaminopyrimidine Nucleoside Triphosphate Mutase, EC 3.5.4.16
   2,5-Diaminopyrimidine nucleoside triphosphate <=> 2,5-Diamino-6-(5'-triphosphoryl-3',4'-trihydroxy-2'-oxopentyl)- amino-4-oxopyrimidine  (cytosol)
   Genes: pdag:4362423_00707 or fva:FV113G1_34140

10. 2-Amino-4-Hydroxy-6-(Erythro-1,2,3-Trihydroxypropyl) Dihydropteridine Triphosphate Hydrolase, EC 3.5.4.16
   2,5-Diamino-6-(5'-triphosphoryl-3',4'-trihydroxy-2'-oxopentyl)- amino-4-oxopyrimidine => H2O + 7,8-Dihydroneopterin 3'-triphosphate  (cytosol)
   Genes: pdag:4362423_00707 or fva:FV113G1_34140

11. Dihydroneopterin triphosphate pyrophosphatase, EC 3.6.1.-, 3.6.1.67
   7,8-Dihydroneopterin 3'-triphosphate + H2O => Dihydroneopterin phosphate + PPi + H+  (cytosol)
   Genes: pdag:4362423_00133

12. 2-Amino-4-Hydroxy-6-(Erythro-1,2,3-Trihydroxypropyl) Dihydropteridine Triphosphate Phosphohydrolase (Alkaline Optimum), EC 3.1.3.1
   3 H2O + 7,8-Dihydroneopterin 3'-triphosphate => 3 Phosphate + 2 H+ + Dihydroneopterin  (cytosol)
   Genes: llm:llmg_1854

13. Dihydroneopterin Aldolase, EC 4.1.2.25
   Dihydroneopterin <=> Glycolaldehyde + 6-hydroxymethyl dihydropterin  (cytosol)
   Genes: pdag:4362423_02056

14. 2-amino-4-hydroxy-6-hydroxymethyldihydropteridine diphosphokinase, EC 2.7.6.3
   ATP + 6-hydroxymethyl dihydropterin <=> 2-Amino-4-hydroxy-6-hydroxymethyl-7-8-dihydropteridinediphosphate + AMP + 2 H+  (cytosol)
   Genes: pdag:4362423_01059

15. 2-Amino-4-Hydroxy-6-(Erythro-1,2,3-Trihydroxypropyl) Dihydropteridine Triphosphate Lyase, EC 4.2.3.12
   7,8-Dihydroneopterin 3'-triphosphate <=> Triphosphate + 6-Pyruvoyltetrahydropterin  (cytosol)
   Genes: pdag:4362423_01165

16. 7,8-Dihydroneopterin 3'-Triphosphate Acetaldehyde-Lyase (6-Carboxy-5,6,7,8-Tetrahydropterin And Triphosphate-Forming), EC 4.1.2.50
   H2O + 7,8-Dihydroneopterin 3'-triphosphate <=> 2-amino-4-oxo-3,4,5,6,7,8-hexahydropteridine-6-carboxylate + H+ + Acetaldehyde + Triphosphate  (cytosol)
   Genes: pdag:4362423_01165

17. 7-carboxy-7-carbaguanine:ammonia ligase (ADP-forming), EC 6.3.4.20
   2-amino-4-oxo-4,7-dihydro-3H-pyrrolo[2,3-d]pyrimidine-5-carboxylate + ATP + NH3 => 7-Cyano-7-deazaguanine + H2O + ADP + Phosphate + H+  (cytosol)
   Genes: pdag:4362423_01164

Genes: pdag:4362423_02056, pdag:4362423_00133, pdag:4362423_01059, pdag:4362423_00772, llm:llmg_1854, rha:RHA1_ro06665, pdag:4362423_01770, pdag:4362423_01771, pdag:4362423_00666, pmu:PM0625, mtuh:I917_06110, pdag:4362423_00707, fva:FV113G1_34140, pdag:4362423_01165, pdag:4362423_01164, pdag:4362423_01769

Subsystem: Folate biosynthesis